Trehalose biosynthesis in Silvibacterium dinghuense

Class: Glycan biosynthesis. Proteins placed by automatic annotation (unreviewed entries).

Member: trehalose-phosphatase (EC 3.1.3.12). Genes: otsB (ESZ00_15065, A0A4Q1SBJ1)
  alpha,alpha-trehalose 6-phosphate + H2O = alpha,alpha-trehalose + phosphate [RHEA:23420]
Other members. Genes: treZ (ESZ00_04565, A0A4Q1SIH0)
